Chloroalkane and chloroalkene degradation - Vagococcus carniphilus
KEGG pathway vcp00625
Organism: Vagococcus carniphilus (Prokaryotes > Bacteria > Bacilli > Vagococcus)
The steps and any description are KEGG's general ones. This genome's genes are matched to them by orthology.
Only part of this genome's gene assignments is listed here.
Class: Metabolism > Xenobiotics biodegradation and metabolism

## Reactions
- Chloroacetaldehyde => Chloroacetic acid. Chloroacetaldehyde + NAD+ + H2O <=> Chloroacetic acid + NADH + H+ (R05286, EC 1.2.1.3). Catalysed by aldehyde dehydrogenase (NAD+): H9L18_05675, H9L18_06680.
- Chloroacetic acid => Glycolate. Chloroacetic acid + H2O <=> Glycolate + Hydrochloric acid (R05287, EC 3.8.1.2). Catalysed by 2-haloacid dehalogenase: H9L18_02235.
- trans-3-Chloro-2-propene-1-ol => trans-3-Chloroallyl aldehyde. trans-3-Chloro-2-propene-1-ol + NAD+ <=> trans-3-Chloroallyl aldehyde + NADH + H+ (R05233, EC 1.1.1.1). Catalysed by acetaldehyde dehydrogenase / alcohol dehydrogenase: adhE (H9L18_02390).
- trans-3-Chloroallyl aldehyde => trans-3-Chloroacrylic acid. trans-3-Chloroallyl aldehyde + H2O <=> trans-3-Chloroacrylic acid + 2 H+ (R05237, EC 1.2.1.3). Catalysed by aldehyde dehydrogenase (NAD+): H9L18_05675, H9L18_06680.
- cis-3-Chloro-2-propene-1-ol => cis-3-Chloroallyl aldehyde. cis-3-Chloro-2-propene-1-ol + NAD+ <=> cis-3-Chloroallyl aldehyde + NADH + H+ (R05234, EC 1.1.1.1). Catalysed by acetaldehyde dehydrogenase / alcohol dehydrogenase: adhE.
- cis-3-Chloroallyl aldehyde => cis-3-Chloroacrylic acid. cis-3-Chloroallyl aldehyde + H2O <=> cis-3-Chloroacrylic acid + 2 H+ (R05238, EC 1.2.1.3). Catalysed by aldehyde dehydrogenase (NAD+): H9L18_05675, H9L18_06680.
